Lysine metabolism in Pseudohaliea rubra DSM 19751
Subsystem of EMBL GEMs Pseudohaliea rubra DSM 19751, a genome-scale metabolic model of Pseudohaliea rubra DSM 19751. It holds 16 reactions and 9 genes.
The model file names no subsystems; reactions are grouped by the subsystem or pathway that their identifiers have in BiGG, VMH, KEGG or MetaCyc, so a group may be only a fragment of its pathway.

1. Lysine oxygenase, EC 1.13.12.2
   L-Lysine + O2 → CO2 + H+ + H2O + 5-Aminopentanamide  (cytosol)

2. APENTAMAH, EC 3.5.1.30
   H2O + 5-Aminopentanamide → 5-Aminopentanoate + Ammonia  (cytosol)
   Genes: WP_035516269.1

3. 5-aminopentanoate:2-oxoglutarate aminotransferase, EC 2.6.1.48
   2-Oxoglutarate + 5-Aminopentanoate ⇌ L-Glutamate + 5-Oxopentanoate  (cytosol)

4. 2 aminoadipate transaminase, EC 2.6.1.39
   L-Glutamate + 2 Oxoadipate ⇌ 2-Oxoglutarate + L 2 Aminoadipate  (cytosol)

5. Glutarate-semialdehyde:NAD+ oxidoreductase, EC 1.2.1.20
   H2O + NAD+ + 5-Oxopentanoate → 2 H+ + NADH + Glutarate  (cytosol)
   Genes: WP_035514293.1 or WP_035515565.1 or WP_035516140.1

6. Glutaryl-CoA synthetase, EC 6.2.1.6
   ATP + CoA + Glutarate → ADP + Phosphate + Glutaryl-CoA  (cytosol)
   Genes: WP_035513354.1

7. Glutaryl-CoA dehydrogenase (citosol), EC 1.3.99.7
   FAD + H+ + Glutaryl-CoA → Crotonoyl-CoA + CO2 + FADH2  (cytosol)
   Genes: WP_035514651.1

8. Lysine racemase, EC 5.1.1.9
   L-Lysine ⇌ D-Lysine  (cytosol)

9. D Lysinepyruvate aminotransferase
   Pyruvate + D-Lysine ⇌ D-Alanine + 6-Amino-2-oxohexanoate  (cytosol)

10. PPD2CSPp spontaneous cyclization reaction
   6-Amino-2-oxohexanoate ⇌ H2O + Delta1-Piperideine-2-carboxylate  (cytosol)

11. L PipecolateNADP 2 oxidoreductase, EC 1.5.1.21
   H+ + NADPH + Delta1-Piperideine-2-carboxylate → NADP+ + L-Pipecolate  (cytosol)

12. L Pipecolateoxygen 1 6 oxidoreductase, EC 1.5.3.7
   O2 + L-Pipecolate → H+ + Hydrogen peroxide + 2,3,4,5-Tetrahydropyridine-2-carboxylate  (cytosol)
   Genes: WP_035513572.1

13. AAPSAS, EC 1.2.1.31, 1.4.1.18
   H+ + H2O + 2,3,4,5-Tetrahydropyridine-2-carboxylate ⇌ L 2 Aminoadipate 6 semialdehyde  (cytosol)

14. L-aminoadipate-semialdehyde dehydrogenase (NADH), EC 1.2.1.31
   H2O + NAD+ + L 2 Aminoadipate 6 semialdehyde → 2 H+ + NADH + L 2 Aminoadipate  (cytosol)

15. 2 Oxoadipatelipoamde 2 oxidoreductase decarboxylating and acceptor succinylating, EC 1.2.4.2
   H+ + 2 Oxoadipate + Lipoamide → CO2 + S-Glutaryldihydrolipoamide  (cytosol)
   Genes: WP_035513351.1

16. Glutaryl CoAdihydrolipoamide S succinyltransferase, EC 2.3.1.61
   CoA + S-Glutaryldihydrolipoamide → Dihydrolipoamide + Glutaryl-CoA  (cytosol)
   Genes: WP_035513349.1

Genes: WP_035516269.1, WP_035513354.1, WP_035513349.1, WP_035514651.1, WP_035513572.1, WP_035513351.1, WP_035514293.1, WP_035515565.1, WP_035516140.1